Protoheme biosynthesis in Caryophanon tenue

Class: Porphyrin-containing compound metabolism. Proteins placed by automatic annotation (unreviewed entries).

Member: coproporphyrinogen III oxidase (coproporphyrin-forming) (EC 1.3.3.15). Genes: A6M13_07220 (A0A1C0Y5L9), A6M13_11415 (A0A1C0YJ82)
  coproporphyrinogen III + 3 O2 = coproporphyrin III + 3 H2O2 [RHEA:43436]
Member: coproporphyrin ferrochelatase (EC 4.99.1.9). Genes: cpfC (A6M13_11420, A0A1C0YJ69)
  Fe-coproporphyrin III + 2 H(+) = coproporphyrin III + Fe(2+) [RHEA:49572]
